Pathway: Proteasome - Crotalus tigris (Tiger rattlesnake)
KEGG pathway ctig03050
Organism: Crotalus tigris (Tiger rattlesnake) (Eukaryotes > Animals > Reptiles > Squamata)
Derived from the reference map by orthology, which does not show that the pathway is active here.
Class: Genetic Information Processing > Folding, sorting and degradation

[Genes]
PSMA1 (120308481): proteasome subunit alpha type-1 [K02725; EC 3.4.25.1]
PSMA2 (120305233): proteasome subunit alpha type-2 [K02726; EC 3.4.25.1]
PSMA3 (120297153): proteasome subunit alpha type-3 [K02727; EC 3.4.25.1]
PSMA4 (120305564): proteasome subunit alpha type-4 [K02728; EC 3.4.25.1]
PSMA5 (120298994): proteasome subunit alpha type-5 [K02729; EC 3.4.25.1]
PSMA6 (120311820): proteasome subunit alpha type-6 [K02730; EC 3.4.25.1]
PSMA7 (120309352): proteasome subunit alpha type-7 [K02731; EC 3.4.25.1]
PSMB1 (120317674): proteasome subunit beta type-1 [K02732; EC 3.4.25.1]
PSMB2 (120316895): proteasome subunit beta type-2 [K02734; EC 3.4.25.1]
PSMB3 (120297995): proteasome subunit beta type-3 [K02735; EC 3.4.25.1]
PSMB4 (120317146): proteasome subunit beta type-4 [K02736; EC 3.4.25.1]
PSMB5 (120317990): proteasome subunit beta type-5 [K02737; EC 3.4.25.1]
PSMB6 (120299719): proteasome subunit beta type-6 [K02738; EC 3.4.25.1]
PSMB7 (120298128): proteasome subunit beta type-7 [K02739; EC 3.4.25.1]
PSMB8 (120317822): proteasome subunit beta type-8 [K02740; EC 3.4.25.1]
120317833: proteasome subunit beta type-9-like isoform X1 [K02741; EC 3.4.25.1]
PSMD2 (120298602): 26S proteasome regulatory subunit N1 [K03028]
PSMD4 (120317222): 26S proteasome regulatory subunit N10 [K03029]
PSMD14 (120303078): 26S proteasome non-ATPase regulatory subunit 14 [K03030]
PSMD8 (120319868): 26S proteasome regulatory subunit N12 [K03031]
PSMD1 (120320310): 26S proteasome regulatory subunit N2 [K03032]
PSMD3 (120315170): 26S proteasome regulatory subunit N3 [K03033]
PSMD12 (120300577): 26S proteasome regulatory subunit N5 [K03035]
PSMD11 (120302780): 26S proteasome regulatory subunit N6 [K03036]
PSMD6 (120315481): 26S proteasome regulatory subunit N7 [K03037]
PSMD7 (120302508): 26S proteasome regulatory subunit N8 [K03038]
PSMD13 (120312462): 26S proteasome regulatory subunit N9 [K03039]
PSMC2 (120317296): 26S proteasome regulatory subunit T1 [K03061]
PSMC1 (120309565): 26S proteasome regulatory subunit T2 [K03062]
PSMC4 (120300112): 26S proteasome regulatory subunit T3 [K03063]
PSMC6 (120297739): 26S proteasome regulatory subunit T4 [K03064]
PSMC3 (120314407): 26S proteasome regulatory subunit T5 [K03065]
PSMC5 (120316064): 26S proteasome regulatory subunit T6 [K03066]
IFNG (120307681): interferon gamma [K04687]
ADRM1 (120309346): 26S proteasome regulatory subunit N13 [K06691]
PSMD9 (120316748): 26S proteasome regulatory subunit N4 [K06693]
PSME1 (120305777): proteasome activator subunit 1 (PA28 alpha) [K06696]
PSME2 (120305778): proteasome activator subunit 2 (PA28 beta) [K06697]
PSME3 (120301019): proteasome activator subunit 3 (PA28 gamma) [K06698]
PSME4 (120308364): proteasome activator subunit 4 [K06699]
PSMF1 (120317845): proteasome inhibitor subunit 1 (PI31) [K06700]
PSMB11 (120318000): proteasome subunit beta type-11 [K11598; EC 3.4.25.1]
POMP (120314146): proteasome maturation protein [K11599]
